# External stimuli response > pathogen > effector-triggered immunity (ETI) network > RIN4-RPM1 immune signalling > CC-NLR-type effector receptor (RPM1)

Organism: Lonicera japonica
Source: MapMan bin assignment (PLAZA 5.0)

Genes assigned to this bin (2):
- Lj8C136T7
- Lj3C845T7

Identifier: 26.9.2.2.1
Parent bin: External stimuli response > pathogen > effector-triggered immunity (ETI) network > RIN4-RPM1 immune signalling
